# Pyruvate metabolism - Bifidobacterium longum subsp. longum KACC 91563
KEGG pathway blk00620
Organism: Bifidobacterium longum subsp. longum KACC 91563 (Prokaryotes > Bacteria > Actinomycetota > Bifidobacterium)
Projected from a reference pathway through KEGG orthologs, so not all of it need apply to this organism.
Class: Metabolism > Carbohydrate metabolism

[Phosphate acetyltransferase-acetate kinase pathway, acetyl-CoA => acetate (module M00579, complete in this genome)]
(1) Acetyl-CoA <=> Acetyl phosphate. Acetyl-CoA + Orthophosphate <=> CoA + Acetyl phosphate (R00230, EC 2.3.1.8). Catalysed by phosphate acetyltransferase: BLNIAS_01817.
(2) Acetyl phosphate <=> Acetate. ATP + Acetate <=> ADP + Acetyl phosphate (R00315, EC 2.7.2.1). Catalysed by acetate kinase: ackA (BLNIAS_01819).

[Further reactions]
Enzyme N6-(dihydrolipoyl)lysine <=> Enzyme N6-(lipoyl)lysine. Enzyme N6-(dihydrolipoyl)lysine + NAD+ <=> Enzyme N6-(lipoyl)lysine + NADH + H+ (R07618, EC 1.8.1.4). Catalysed by dihydrolipoyl dehydrogenase: BLNIAS_01976.
Phosphoenolpyruvate => Oxaloacetate. Orthophosphate + Oxaloacetate <=> H2O + Phosphoenolpyruvate + CO2 (R00345, EC 4.1.1.31). Catalysed by phosphoenolpyruvate carboxylase: ppc (BLNIAS_02776).
Phosphoenolpyruvate => Pyruvate. ATP + Pyruvate <=> ADP + Phosphoenolpyruvate (R00200, EC 2.7.1.40). Catalysed by pyruvate kinase: BLNIAS_01846.
Acetyl-CoA + Formate <=> Pyruvate. Acetyl-CoA + Formate <=> CoA + Pyruvate (R00212, EC 2.3.1.54). Catalysed by formate C-acetyltransferase: BLNIAS_01786.
Acetyl-CoA => Malonyl-CoA. ATP + Acetyl-CoA + HCO3- <=> ADP + Orthophosphate + Malonyl-CoA (R00742, EC 6.4.1.2). Catalysed by acetyl-CoA/propionyl-CoA/long-chain acyl-CoA carboxylase, biotin carboxylase, biotin carboxyl carrier protein: BLNIAS_00201.
Acetyl-CoA => alpha-Isopropylmalate. alpha-Isopropylmalate + CoA <=> Acetyl-CoA + 3-Methyl-2-oxobutanoic acid + H2O (R01213, EC 2.3.3.13). Catalysed by 2-isopropylmalate synthase: BLNIAS_02599.
Phosphoenolpyruvate => Pyruvate. Nucleoside triphosphate + Pyruvate <=> NDP + Phosphoenolpyruvate (R02320, EC 2.7.1.40). Catalysed by pyruvate kinase: BLNIAS_01846.
(S)-Lactate <=> Pyruvate. (S)-Lactate + NAD+ <=> Pyruvate + NADH + H+ (R00703, EC 1.1.1.27). Catalysed by L-lactate dehydrogenase: BLNIAS_00973, BLNIAS_01353.
Acetaldehyde <=> Acetyl-CoA. Acetaldehyde + CoA + NAD+ <=> Acetyl-CoA + NADH + H+ (R00228, EC 1.2.1.10). Catalysed by acetaldehyde dehydrogenase / alcohol dehydrogenase: BLNIAS_00281.
Acetaldehyde <=> Acetate. Acetaldehyde + NAD+ + H2O <=> Acetate + NADH + H+ (R00710, EC 1.2.1.3). Catalysed by aldehyde dehydrogenase (NAD+): BLNIAS_02057.
Ethanol <=> Acetaldehyde. Ethanol + NAD+ <=> Acetaldehyde + NADH + H+ (R00754, EC 1.1.1.1). Catalysed by acetaldehyde dehydrogenase / alcohol dehydrogenase: BLNIAS_00281.
(R)-S-Lactoylglutathione <=> Methylglyoxal. (R)-S-Lactoylglutathione <=> Glutathione + Methylglyoxal (R02530, EC 4.4.1.5). Catalysed by lactoylglutathione lyase: gloA2 (BLNIAS_00274), BLNIAS_01013.

[Compounds on the reference map, across all species]
Pyruvate; Acetyl-CoA; Acetate; Oxaloacetate; Succinate; Formate; Thiamin diphosphate; Phosphoenolpyruvate; Malonyl-CoA; Acetaldehyde; Fumarate; (S)-Malate; (S)-Lactate; Acetyl phosphate; (R)-Lactate; Acetoacetyl-CoA; (S)-Lactaldehyde; Ethanol; Methylglyoxal; (R)-Lactaldehyde; (R)-2-Hydroxybutane-1,2,4-tricarboxylate; (R)-2-Ethylmalate; alpha-Isopropylmalate; Acetylenedicarboxylate; (R)-S-Lactoylglutathione; 2-Hydroxyethylenedicarboxylate; 2-(alpha-Hydroxyethyl)thiamine diphosphate; Acetyl adenylate; 2-Propylmalate; Enzyme N6-(lipoyl)lysine; Enzyme N6-(dihydrolipoyl)lysine; [Dihydrolipoyllysine-residue acetyltransferase] S-acetyldihydrolipoyllysine

[Modules complete in this genome]
Phosphate acetyltransferase-acetate kinase pathway, acetyl-CoA => acetate (M00579)

[Related pathways]
Glycolysis / Gluconeogenesis; Citrate cycle (TCA cycle); Fatty acid biosynthesis; Alanine, aspartate and glutamate metabolism; Glycine, serine and threonine metabolism; Valine, leucine and isoleucine biosynthesis; Lysine biosynthesis; Glyoxylate and dicarboxylate metabolism; Propanoate metabolism; Butanoate metabolism; Nicotinate and nicotinamide metabolism
